Tartrate degradation in Croceicoccus naphthovorans

Class: Carbohydrate acid metabolism. Proteins placed by automatic annotation (unreviewed entries).

Sub-pathway: 2-hydroxy-3-oxosuccinate from L-tartrate
Step 1 of 1: tartrate dehydrogenase (EC 1.1.1.93); tartrate decarboxylase (EC 4.1.1.73); D-malate dehydrogenase (decarboxylating) (EC 1.1.1.83). Genes: AB433_17980 (A0A0G3XN33)
  tartrate + NAD(+) = 2-hydroxy-3-oxosuccinate + NADH + H(+) [RHEA:18853]
  (2R,3R)-tartrate + H(+) = (R)-glycerate + CO2 [RHEA:13317]
  (R)-malate + NAD(+) = pyruvate + CO2 + NADH [RHEA:18365]
  (2R,3R)-tartrate + NAD(+) = 2-hydroxy-3-oxosuccinate + NADH + H(+) [RHEA:15209]
  (2R,3S)-tartrate + NAD(+) = 2-hydroxy-3-oxosuccinate + NADH + H(+) [RHEA:16457]
